L-isoleucine biosynthesis in Cellulomonas triticagri

Class: Amino-acid biosynthesis. Proteins placed by automatic annotation (unreviewed entries).

Sub-pathway: 2-oxobutanoate from pyruvate
Step 1 of 3: (R)-citramalate synthase (EC 2.3.3.21). Genes: EBM89_06350 (A0A3M2JG32)
  pyruvate + acetyl-CoA + H2O = (3R)-citramalate + CoA + H(+) [RHEA:19045]

Sub-pathway: L-isoleucine from 2-oxobutanoate
Step 1 of 4: acetolactate synthase (EC 2.2.1.6). Genes: EBM89_06380 (A0A3M2JLA3), ilvN (EBM89_06375, A0A3M2JMB2)
  2 pyruvate + H(+) = (2S)-2-acetolactate + CO2 [RHEA:25249]
Step 2 of 4: ketol-acid reductoisomerase (NADP(+)) (EC 1.1.1.86); ketol-acid reductoisomerase [NAD(P)(+)] (EC 1.1.1.383). Genes: ilvC (EBM89_06370, A0A3M2JH94)
  (2R)-2,3-dihydroxy-3-methylbutanoate + NADP(+) = (2S)-2-acetolactate + NADPH + H(+) [RHEA:22068]
  (2R,3R)-2,3-dihydroxy-3-methylpentanoate + NADP(+) = (S)-2-ethyl-2-hydroxy-3-oxobutanoate + NADPH + H(+) [RHEA:13493]
Step 3 of 4: dihydroxy-acid dehydratase (EC 4.2.1.9). Genes: ilvD (EBM89_06395, A0A3M2JIQ8), ilvD (EBM89_06400, A0A3M2JQF2)
  (2R,3R)-2,3-dihydroxy-3-methylpentanoate = (S)-3-methyl-2-oxopentanoate + H2O [RHEA:27694]
  (2R)-2,3-dihydroxy-3-methylbutanoate = 3-methyl-2-oxobutanoate + H2O [RHEA:24809]
Step 4 of 4: branched-chain-amino-acid transaminase (EC 2.6.1.42). Genes: EBM89_06355 (A0A3M2JG08)
  L-isoleucine + 2-oxoglutarate = (S)-3-methyl-2-oxopentanoate + L-glutamate [RHEA:24801]
  L-leucine + 2-oxoglutarate = 4-methyl-2-oxopentanoate + L-glutamate [RHEA:18321]
  L-valine + 2-oxoglutarate = 3-methyl-2-oxobutanoate + L-glutamate [RHEA:24813]
